Organism: Wuchereria bancrofti. Proteins placed by automatic annotation (unreviewed entries).

Member: 2-methoxy-6-polyprenyl-1,4-benzoquinol methylase (EC 2.1.1.201). Genes: WBA_LOCUS11915 (J9FJ00)
  a 2-methoxy-6-(all-trans-polyprenyl)benzene-1,4-diol + S-adenosyl-L-methionine = a 5-methoxy-2-methyl-3-(all-trans-polyprenyl)benzene-1,4-diol + S-adenosyl-L-homocysteine + H(+) [RHEA:28286]
Member: 4-hydroxy-3-methoxy-5-polyprenylbenzoate decarboxylase (EC 4.1.1.130). Genes: WBA_LOCUS12705 (A0A3P7GM85)
  a 4-hydroxy-3-methoxy-5-(all-trans-polyprenyl)benzoate + H(+) = a 2-methoxy-6-(all-trans-polyprenyl)phenol + CO2 [RHEA:81179]

Pathway: ubiquinone biosynthesis (cofactor biosynthesis) in Wuchereria bancrofti.
